Pyridoxal 5'-phosphate biosynthesis

Organism: Chenopodium quinoa
Source: Plant Reactome R-CQI-1119594; GO: pyridoxal 5'-phosphate biosynthetic process (GO:0042823)

Inferred computationally, by protein orthology, from the curated rice pathway; names of forms and residue numbers follow that pathway's proteins.

Parent pathway: Cofactor biosyntheses

Steps (the source gives no order):

1. 1-deoxy-D-xylulose-5-phosphate synthase
Inputs: D-glyceraldehyde-3-phosphate + PYR
Outputs: 1-deoxy-D-xylulose 5-phosphate + CO2
Compartment: cytosol
Catalysed by: 1-deoxy-D-xylulose-5-phosphate synthase, 1-deoxy-D-xylulose-5-phosphate synthase activity (EC 2.2.1.7)
Where:
  D-glyceraldehyde-3-phosphate = glyceraldehyde 3-phosphate
  PYR = pyruvate
  1-deoxy-D-xylulose-5-phosphate synthase = any of Homologues of transketolase (LOC_OS05G33840.1), AUR62041840
  Homologues of transketolase (LOC_OS05G33840.1) = any of LOC110728728, LOC110713460
Leads on, in another pathway, to: 2-C-methyl-D-erythritol-4-phosphate+NADP+->1-deoxy-D-xylulose 5-phosphate+NADPH (in Methylerythritol phosphate pathway)

2. pyridoxal 5'-phosphate synthase
Inputs: PDXP + O2
Outputs: H2O2 + PXLP
Compartment: cytosol
Catalysed by: pyridoxal 5'-phosphate synthase, pyridoxamine phosphate oxidase activity (EC 1.4.3.5)
Where:
  PDXP = pyridoxine 5'-phosphate
  PXLP = pyridoxal 5'-phosphate(2-)
  pyridoxal 5'-phosphate synthase = any of AUR62004514, Homologues of pyridoxamine 5'-phosphate oxidase family protein (LOC_OS02G05500.1), Homologues of pyridoxamine 5'-phosphate oxidase family protein (LOC_OS10G23120.1)
  Homologues of pyridoxamine 5'-phosphate oxidase family protein (LOC_OS02G05500.1) = any of LOC110687972, LOC110726738
  Homologues of pyridoxamine 5'-phosphate oxidase family protein (LOC_OS10G23120.1) = any of LOC110709708, LOC110706664

Genes (8): AUR62004514, AUR62041840, LOC110687972, LOC110706664, LOC110709708, LOC110713460, LOC110726738, LOC110728728